Pathway: mRNA surveillance pathway - Cicer arietinum (chickpea)
KEGG pathway cam03015
Organism: Cicer arietinum (chickpea) (Eukaryotes > Plants > Eudicots > Pea family)
The steps and any description are KEGG's general ones. This genome's genes are matched to them by orthology.
Class: Genetic Information Processing > Translation

[Interactions and regulation (reference wiring, genes placed by orthology)]
  101503918 [NCBP1] binds 101514505 [NCBP2].
  101501485 [NUDT21]/101513571 [NUDT21] binds 101497726 [CPSF6_7]/101498051 [CPSF6_7].
  101492204 [CLP1] binds 101498250 [PCF11]/101509997 [PCF11].
  The complex of 101507429 [CPSF3] + 101489524 [CPSF2] + 101512932 [CPSF1] + 101505369 [CPSF4]/101514517 [CPSF4] binds the complex of 101514205 [PFS2] + 101491837 [WDR82]/101500796 [WDR82] + 101489508 [PPP1C] group (101489508 [PPP1C], 101493399 [PPP1C], 101493789 [PPP1C], 101496537 [PPP1C], 101511217 [PPP1C], 101512143 [PPP1C], 101512962 [PPP1C]) + 101495743 [SSU72].
  101491573 [SYMPK]/101506340 [SYMPK] binds the complex of 101503010 [CSTF1] + 101501901 [CSTF2] + 101514406 [CSTF3].
  101491820 [MSI] group (101491820 [MSI], 101494383 [MSI], 101500570 [MSI], 101502287 [MSI], 101509572 [MSI], 101511696 [MSI], 101511754 [MSI]) binds 101502456 [PABPC] group (101502456 [PABPC], 101505043 [PABPC], 101505767 [PABPC], 101512740 [PABPC], 101515641 [PABPC], 101513680 [PABPC]).
  101494873 [ETF1]/101514245 [ETF1] binds the complex of 101507130 [UPF2] + 101497081 [UPF3]/101500988 [UPF3].
  The complex of 101507130 [UPF2] + 101497081 [UPF3]/101500988 [UPF3] binds 101508052 [ERF3]/101511195 [ERF3].
  101508052 [ERF3]/101511195 [ERF3] binds 101502456 [PABPC] group.
  101509219 [SMG1] binds 101491650 [PPP2C] group (101491650 [PPP2C], 101497244 [PPP2C], 101509639 [PPP2C], 101512685 [PPP2C], 101504161 [PPP2R1], 101504990 [PPP2R1], 101489284 [PPP2R3], 101500784 [PPP2R3], 101505006 [PPP2R3], 101511864 [PPP2R3], 101492752 [PPP2R5], 101493223 [PPP2R5], 101493901 [PPP2R5], 101501293 [PPP2R5], 101502136 [PPP2R5], 101502492 [PPP2R5], 101504593 [PPP2R5], 101506388 [PPP2R5], 101508563 [PPP2R5], 101509603 [PPP2R5]) and 101498917 [SMG7]/101504757 [SMG7].
  101509965 [HBS1] binds 101502957 [PELO]/101514762 [PELO].

[Genes]
  101503918: nuclear cap-binding protein subunit 1 [K12882]
  101514505: nuclear cap-binding protein subunit 2 [K12883]
  101497081: regulator of nonsense transcripts UPF3 [K14328]
  101500988: regulator of nonsense transcripts UPF3-like isoform X1 [K14328]
  101499840: RNA-binding protein Y14 [K12876]
  101514474: protein mago nashi homolog [K12877]
  101488233: eukaryotic initiation factor 4A-3 [K13025; EC 5.6.2.7]
  101490670: histone deacetylase complex subunit SAP18 [K14324]
  101496238: uncharacterized protein [K13114]
  101502466: uncharacterized protein [K12875]
  101500051: LOW QUALITY PROTEIN: uncharacterized protein [K14325]
  101492761: THO complex subunit 4C-like [K12881]
  101493804: THO complex subunit 4B-like [K12881]
  101502036: THO complex subunit 4D [K12881]
  101505802: THO complex subunit 4A [K12881]
  101515139: DEAD-box ATP-dependent RNA helicase 38 [K18655; EC 5.6.2.7]
  101508148: mRNA export factor GLE1 [K18723]
  101492886: DEAD-box ATP-dependent RNA helicase 15-like [K12812; EC 5.6.2.7]
  101508263: DEAD-box ATP-dependent RNA helicase 15 [K12812; EC 5.6.2.7]
  101511981: DEAD-box ATP-dependent RNA helicase 15 [K12812; EC 5.6.2.7]
  101495257: partner of Y14 and mago [K14294]
  101513414: uncharacterized protein [K13171]
  101496087: uncharacterized protein isoform X1 [K13917; EC 2.7.7.50, 3.6.1.74]
  101515090: uncharacterized protein isoform X1 [K13917; EC 2.7.7.50, 3.6.1.74]
  101495965: mRNA cap guanine-N(7) methyltransferase 1 [K00565; EC 2.1.1.56]
  101504931: mRNA cap guanine-N(7) methyltransferase 2 isoform X1 [K00565; EC 2.1.1.56]
  101514147: transcription initiation factor TFIID subunit 15b [K13098]
  101488332: polyadenylate-binding protein 2 isoform X1 [K14396]
  101491543: polyadenylate-binding protein 1 isoform X1 [K14396]
  101502043: polyadenylate-binding protein 2-like isoform X2 [K14396]
  101501485: pre-mRNA cleavage factor Im 25 kDa subunit 2 [K14397]
  101513571: pre-mRNA cleavage factor Im 25 kDa subunit 1 isoform X1 [K14397]
  101497726: uncharacterized protein [K14398]
  101498051: uncharacterized protein [K14398]
  101490116: nuclear poly(A) polymerase 4-like isoform X2 [K14376; EC 2.7.7.19]
  101499494: LOW QUALITY PROTEIN: nuclear poly(A) polymerase 4-like [K14376; EC 2.7.7.19]
  101509200: nuclear poly(A) polymerase 1-like isoform X1 [K14376; EC 2.7.7.19]
  101514104: nuclear poly(A) polymerase 1 [K14376; EC 2.7.7.19]
  101515681: nuclear poly(A) polymerase 3 [K14376; EC 2.7.7.19]
  101492204: protein CLP1 homolog [K14399; EC 2.7.1.78]
  101498250: polyadenylation and cleavage factor homolog 4 isoform X1 [K14400]
  101509997: polyadenylation and cleavage factor homolog 4 isoform X1 [K14400]
  101512932: cleavage and polyadenylation specificity factor subunit 1 isoform X1 [K14401]
  101489524: cleavage and polyadenylation specificity factor subunit 2 [K14402]
  101507429: cleavage and polyadenylation specificity factor subunit 3-I [K14403; EC 3.1.27.-]
  101505369: 30-kDa cleavage and polyadenylation specificity factor 30 [K14404]
  101514517: uncharacterized protein [K14404]
  101514205: flowering time control protein FY [K15542]
  101491837: protein ANTHESIS POMOTING FACTOR 1 [K14962]
  101500796: protein ANTHESIS POMOTING FACTOR 1 [K14962]
  101489508: serine/threonine-protein phosphatase PP1 [K06269; EC 3.1.3.16]
  101493399: serine/threonine-protein phosphatase PP1 [K06269; EC 3.1.3.16]
  101493789: serine/threonine-protein phosphatase PP1 isozyme 1-like [K06269; EC 3.1.3.16]
  101496537: serine/threonine-protein phosphatase PP1-like isoform X1 [K06269; EC 3.1.3.16]
  101511217: serine/threonine-protein phosphatase PP1-like [K06269; EC 3.1.3.16]
  101512143: serine/threonine-protein phosphatase PP1 isozyme 4 [K06269; EC 3.1.3.16]
  101512962: serine/threonine-protein phosphatase PP1 [K06269; EC 3.1.3.16]
  101495743: uncharacterized protein [K15544; EC 3.1.3.16]
  101503010: cleavage stimulation factor subunit 50 [K14406]
  101501901: cleavage stimulating factor 64 isoform X1 [K14407]
  101514406: cleavage stimulation factor subunit 77 isoform X1 [K14408]
  101491573: uncharacterized protein isoform X4 [K06100]
  101506340: uncharacterized protein [K06100]
  101491820: heterogeneous nuclear ribonucleoprotein 1 [K14411]
  101494383: heterogeneous nuclear ribonucleoprotein 1-like [K14411]
  101500570: heterogeneous nuclear ribonucleoprotein 1 [K14411]
  101502287: heterogeneous nuclear ribonucleoprotein 1-like [K14411]
  101509572: heterogeneous nuclear ribonucleoprotein 1 [K14411]
  101511696: uncharacterized protein [K14411]
  101511754: heterogeneous nuclear ribonucleoprotein 1 [K14411]
  101502456: polyadenylate-binding protein 2-like [K13126]
  101505043: polyadenylate-binding protein 2 [K13126]
  101505767: polyadenylate-binding protein 3 isoform X1 [K13126]
  101512740: polyadenylate-binding protein 2-like [K13126]
  101515641: polyadenylate-binding protein 7 [K13126]
  101494873: eukaryotic peptide chain release factor subunit 1-3 [K03265]
  101514245: eukaryotic peptide chain release factor subunit 1-3-like [K03265]
  101508052: uncharacterized protein [K03267]
  101511195: uncharacterized protein isoform X1 [K03267]
  101507130: regulator of nonsense transcripts UPF2 isoform X1 [K14327]
  101509219: LOW QUALITY PROTEIN: uncharacterized protein [K08873; EC 2.7.11.1]
  101498917: nonsense-mediated mRNA decay factor SMG7 [K14409]
  101504757: nonsense-mediated mRNA decay factor SMG7-like [K14409]
  101491650: serine/threonine-protein phosphatase PP2A catalytic subunit [K04382; EC 3.1.3.16]
  101497244: serine/threonine-protein phosphatase PP2A catalytic subunit-like [K04382; EC 3.1.3.16]
  101509639: serine/threonine-protein phosphatase PP2A catalytic subunit [K04382; EC 3.1.3.16]
  101512685: serine/threonine-protein phosphatase PP2A catalytic subunit [K04382; EC 3.1.3.16]
  101504161: uncharacterized protein [K03456]
  101504990: uncharacterized protein [K03456]
  101500700: serine/threonine protein phosphatase 2A 55 kDa regulatory subunit
  101503556: serine/threonine protein phosphatase 2A 55 kDa regulatory subunit
  101489284: probable serine/threonine protein phosphatase 2A regulatory subunit B''delta isoform X1 [K11583]
  101500784: probable serine/threonine-protein phosphatase 2A regulatory subunit B'' subunit TON2 [K11583]
  101505006: serine/threonine protein phosphatase 2A regulatory subunit B''beta-like [K11583]
  101511864: probable serine/threonine protein phosphatase 2A regulatory subunit B''delta [K11583]
  101492752: serine/threonine protein phosphatase 2A 57 kDa regulatory subunit B' beta isoform [K11584]
  101493223: serine/threonine protein phosphatase 2A 57 kDa regulatory subunit B' theta isoform [K11584]
  101493901: serine/threonine protein phosphatase 2A 57 kDa regulatory subunit B' theta isoform-like [K11584]
  101501293: serine/threonine protein phosphatase 2A 59 kDa regulatory subunit B' gamma isoform [K11584]
  101502136: serine/threonine protein phosphatase 2A 57 kDa regulatory subunit B' kappa isoform-like [K11584]
  101502492: serine/threonine protein phosphatase 2A 57 kDa regulatory subunit B' kappa isoform-like [K11584]
  101504593: serine/threonine protein phosphatase 2A 57 kDa regulatory subunit B' beta isoform-like isoform X1 [K11584]
  101506388: serine/threonine protein phosphatase 2A 57 kDa regulatory subunit B' beta isoform [K11584]
  101508563: serine/threonine protein phosphatase 2A 57 kDa regulatory subunit B' kappa isoform-like [K11584]
  101509603: serine/threonine protein phosphatase 2A 57 kDa regulatory subunit B' beta isoform-like [K11584]
  101509965: uncharacterized protein isoform X1 [K14416]
  101502957: protein PELOTA 1 isoform X1 [K06965]
  101514762: protein PELOTA 1-like [K06965]
  101513680: small ribosomal subunit protein cS22 [K13126]
